Protein biosynthesis > ribosome biogenesis > rRNA maturation > rRNA methylation > MRM2-type rRNA methyltransferase
Solanum tuberosum, MapMan bin assignment (Mercator4 v7, UniTato)

Identifier: 17.1.1.10.14
Parent bin: Protein biosynthesis > ribosome biogenesis > rRNA maturation > rRNA methylation

Genes assigned to this bin (5):
Soltu.DM.11G012360, Soltu.DM.09G008180, Soltu.DM.11G012370, Soltu.DM.09G000500, Soltu.DM.01G007730
